# Arginine and proline metabolism - Streptomyces xiamenensis
KEGG pathway sxi00330
Organism: Streptomyces xiamenensis (Prokaryotes > Bacteria > Actinomycetota > Streptomyces)
Genes are placed on KEGG's reference pathway by orthology. The organism may not use every step.
Class: Metabolism > Amino acid metabolism

## Proline metabolism (module M00972, complete in this genome)
1. L-Ornithine <=> L-Glutamate 5-semialdehyde. L-Ornithine + 2-Oxoglutarate <=> L-Glutamate 5-semialdehyde + L-Glutamate (R00667, EC 2.6.1.13). Catalysed by ornithine--oxo-acid transaminase: SXIM_34100, SXIM_53260.
2. L-Glutamate 5-semialdehyde <=> (S)-1-Pyrroline-5-carboxylate. L-Glutamate 5-semialdehyde <=> (S)-1-Pyrroline-5-carboxylate + H2O (R03314). Non-enzymatic.
3. (S)-1-Pyrroline-5-carboxylate <=> L-Proline. L-Proline + NAD+ <=> (S)-1-Pyrroline-5-carboxylate + NADH + H+ (R01248, EC 1.5.1.2). Catalysed by pyrroline-5-carboxylate reductase: SXIM_22500. Alternatively: L-Proline + NADP+ <=> (S)-1-Pyrroline-5-carboxylate + NADPH + H+ (R01251, EC 1.5.1.2). Catalysed by pyrroline-5-carboxylate reductase: SXIM_22500.
4. L-Proline => (S)-1-Pyrroline-5-carboxylate. L-Proline + Quinone <=> (S)-1-Pyrroline-5-carboxylate + Hydroquinone (R01253, EC 1.5.5.2). Catalysed by proline dehydrogenase: SXIM_43390.

## Proline biosynthesis, glutamate => proline (module M00015, complete in this genome)
1. L-Glutamate => L-Glutamyl 5-phosphate. ATP + L-Glutamate <=> ADP + L-Glutamyl 5-phosphate (R00239, EC 2.7.2.11). Catalysed by glutamate 5-kinase: SXIM_15250.
2. L-Glutamyl 5-phosphate => L-Glutamate 5-semialdehyde. L-Glutamate 5-semialdehyde + Orthophosphate + NADP+ <=> L-Glutamyl 5-phosphate + NADPH + H+ (R03313, EC 1.2.1.41). Catalysed by glutamate-5-semialdehyde dehydrogenase: SXIM_15230.
3. L-Glutamate 5-semialdehyde <=> (S)-1-Pyrroline-5-carboxylate. L-Glutamate 5-semialdehyde <=> (S)-1-Pyrroline-5-carboxylate + H2O (R03314). Non-enzymatic.
4. (S)-1-Pyrroline-5-carboxylate <=> L-Proline. Reaction R01251 (SXIM_22500), as in step 3 of module M00972.

## GABA biosynthesis, eukaryotes, putrescine => GABA (module M00135, complete in this genome)
1. Putrescine => N-Acetylputrescine. Reaction R01156. No gene is listed for this step.
2. N-Acetylputrescine => N4-Acetylaminobutanal. N-Acetylputrescine + H2O + Oxygen <=> N4-Acetylaminobutanal + Ammonia + Hydrogen peroxide (R04025, EC 1.4.3.4). Catalysed by monoamine oxidase: SXIM_49010.
3. N4-Acetylaminobutanal => 4-Acetamidobutanoate. N4-Acetylaminobutanal + NAD+ + H2O <=> 4-Acetamidobutanoate + NADH + H+ (R05050, EC 1.2.1.3). Catalysed by aldehyde dehydrogenase (NAD+): SXIM_35010, SXIM_01930.
4. 4-Acetamidobutanoate => 4-Aminobutanoate. Reaction R01987. No gene is listed for this step.

## Further reactions
- S-Adenosylmethioninamine + Putrescine => Spermidine. S-Adenosylmethioninamine + Putrescine <=> 5'-Methylthioadenosine + Spermidine (R01920, EC 2.5.1.16). Catalysed by spermidine synthase: SXIM_28740.
- L-Glutamate 5-semialdehyde => L-Glutamate. L-Glutamate 5-semialdehyde + NADP+ + H2O <=> L-Glutamate + NADPH + H+ (R13148, EC 1.2.1.88). Catalysed by 1-pyrroline-5-carboxylate dehydrogenase: SXIM_43400.
- L-Arginine => L-Ornithine. L-Arginine + 2 H2O <=> L-Ornithine + CO2 + 2 Ammonia (R13308, EC 3.5.3.27). Catalysed by arginine dihydrolase: SXIM_53270.
- N(omega)-Hydroxyarginine => Nitric oxide. 2 N(omega)-Hydroxyarginine + Reduced flavodoxin + 2 Oxygen <=> 2 L-Citrulline + 2 Nitric oxide + Oxidized flavodoxin + 2 H2O (R11713, EC 1.14.14.47). Catalysed by nitric-oxide synthase, bacterial: SXIM_27790.
- 4-Guanidinobutanoate <=> 4-Aminobutanoate. 4-Guanidinobutanoate + H2O <=> 4-Aminobutanoate + Urea (R01990, EC 3.5.3.7). Catalysed by guanidinobutyrase: SXIM_30470.
- L-Arginine => N(omega)-Hydroxyarginine. 2 L-Arginine + 2 Reduced flavodoxin + 2 Oxygen <=> 2 N(omega)-Hydroxyarginine + 2 Oxidized flavodoxin + 2 H2O (R11712, EC 1.14.14.47). Catalysed by nitric-oxide synthase, bacterial: SXIM_27790.
- 4-Aminobutyraldehyde => 4-Aminobutanoate. 4-Aminobutyraldehyde + NADP+ + H2O <=> 4-Aminobutanoate + NADPH + H+ (R01986, EC 1.2.1.3). Catalysed by aldehyde dehydrogenase (NAD+): SXIM_35010, SXIM_01930.
- 4-Aminobutyraldehyde => 4-Aminobutanoate. 4-Aminobutyraldehyde + NAD+ + H2O <=> 4-Aminobutanoate + NADH + H+ (R02549, EC 1.2.1.3). Catalysed by aldehyde dehydrogenase (NAD+): SXIM_35010, SXIM_01930.
- Putrescine => N-Acetylputrescine. Acetyl-CoA + Putrescine <=> CoA + N-Acetylputrescine (R01154, EC 2.3.1.57). Catalysed by diamine N-acetyltransferase: SXIM_40810.
- Creatinine => N-Methylhydantoin. Creatinine + H2O <=> N-Methylhydantoin + Ammonia (R02922, EC 3.5.4.21). Catalysed by cytosine/creatinine deaminase: SXIM_21280.
- L-Glutamate 5-semialdehyde => L-Glutamate. L-Glutamate 5-semialdehyde + NAD+ + H2O <=> L-Glutamate + NADH + H+ (R00245, EC 1.2.1.88). Catalysed by 1-pyrroline-5-carboxylate dehydrogenase: SXIM_43400.
- (S)-1-Pyrroline-5-carboxylate => L-Glutamate. (S)-1-Pyrroline-5-carboxylate + NAD+ + 2 H2O <=> L-Glutamate + NADH + H+ (R00707, EC 1.2.1.88). Catalysed by 1-pyrroline-5-carboxylate dehydrogenase: SXIM_43400.
- L-1-Pyrroline-3-hydroxy-5-carboxylate => Hydroxyproline. Hydroxyproline + NAD+ <=> L-1-Pyrroline-3-hydroxy-5-carboxylate + NADH + H+ (R03291, EC 1.5.1.2). Catalysed by pyrroline-5-carboxylate reductase: SXIM_22500.
- L-1-Pyrroline-3-hydroxy-5-carboxylate => Hydroxyproline. Hydroxyproline + NADP+ <=> L-1-Pyrroline-3-hydroxy-5-carboxylate + NADPH + H+ (R03293, EC 1.5.1.2). Catalysed by pyrroline-5-carboxylate reductase: SXIM_22500.
- L-4-Hydroxyglutamate semialdehyde => L-erythro-4-Hydroxyglutamate. L-erythro-4-Hydroxyglutamate + NADH + H+ <=> L-4-Hydroxyglutamate semialdehyde + NAD+ + H2O (R05051, EC 1.2.1.88). Catalysed by 1-pyrroline-5-carboxylate dehydrogenase: SXIM_43400.
- L-erythro-4-Hydroxyglutamate => (4R)-4-Hydroxy-2-oxoglutarate. L-erythro-4-Hydroxyglutamate + 2-Oxoglutarate <=> (4R)-4-Hydroxy-2-oxoglutarate + L-Glutamate (R05052, EC 2.6.1.1). Catalysed by aspartate aminotransferase: SXIM_21190.
- L-1-Pyrroline-3-hydroxy-5-carboxylate => L-erythro-4-Hydroxyglutamate. L-1-Pyrroline-3-hydroxy-5-carboxylate + NAD+ + 2 H2O <=> L-erythro-4-Hydroxyglutamate + NADH + H+ (R04444, EC 1.2.1.88). Catalysed by 1-pyrroline-5-carboxylate dehydrogenase: SXIM_43400.
- L-1-Pyrroline-3-hydroxy-5-carboxylate => L-erythro-4-Hydroxyglutamate. L-1-Pyrroline-3-hydroxy-5-carboxylate + NADP+ + 2 H2O <=> L-erythro-4-Hydroxyglutamate + NADPH + H+ (R04445, EC 1.2.1.88). Catalysed by 1-pyrroline-5-carboxylate dehydrogenase: SXIM_43400.
- L-Proline <=> D-Proline (R01255, EC 5.1.1.4). Catalysed by proline racemase: SXIM_47630.
- D-Proline => 1-Pyrroline-2-carboxylate. D-Proline + Oxygen <=> 1-Pyrroline-2-carboxylate + Hydrogen peroxide (R02894, EC 1.4.3.3). Catalysed by D-amino-acid oxidase: SXIM_01840.

## Modules complete in this genome
- GABA biosynthesis, eukaryotes, putrescine => GABA (M00135)
- Proline biosynthesis, glutamate => proline (M00015)
- Proline degradation, proline => glutamate (M00970)
- Proline metabolism (M00972)
